N(7)-methylguanine-tRNA biosynthesis in Vibrio scophthalmi

Class: tRNA modification. Proteins placed by automatic annotation (unreviewed entries).

Member: tRNA (guanine(46)-N(7))-methyltransferase (EC 2.1.1.33). Genes: trmB (VSVS05_02423, A0A1B1NL63)
  guanosine(46) in tRNA + S-adenosyl-L-methionine = N(7)-methylguanosine(46) in tRNA + S-adenosyl-L-homocysteine [RHEA:42708]
